Organism: Ceratocystis platani. Proteins placed by automatic annotation (unreviewed entries).

Member: molybdopterin synthase (EC 2.8.1.12). Genes: MOCS2 (CFO_g984, A0A0F8D1Q3)
  2 [molybdopterin-synthase sulfur-carrier protein]-C-terminal-Gly-aminoethanethioate + cyclic pyranopterin phosphate + H2O = molybdopterin + 2 [molybdopterin-synthase sulfur-carrier protein]-C-terminal Gly-Gly + 2 H(+) [RHEA:26333]
Member: GTP 3',8-cyclase (EC 4.1.99.22). Genes: MOCS1 (CFO_g1705, A0A0F8B348)
  GTP + AH2 + S-adenosyl-L-methionine = (8S)-3',8-cyclo-7,8-dihydroguanosine 5'-triphosphate + 5'-deoxyadenosine + L-methionine + A + H(+) [RHEA:49576]

Pathway: molybdopterin biosynthesis (cofactor biosynthesis) in Ceratocystis platani.
